AGORA2 Gottschalkia acidurici 9a: Cholesterol metabolism
Organism: Gottschalkia acidurici 9a
7 reactions and 4 genes.
Reactions are grouped by the subsystem they have in other AGORA2 strains.

1. Dimethylallyltranstransferase (DMATT), EC 2.5.1.1
   Dimethylallyl diphosphate + Isopentenyl diphosphate -> Geranyl diphosphate + Diphosphate  (cytoplasm)
   Genes: Gottschalkia_acidurici_9a__.RAST.CDS.1430 and unknown genes

2. Geranyltranstransferase (GRTT), EC 2.5.1.10
   Geranyl diphosphate + Isopentenyl diphosphate -> Farnesyl diphosphate + Diphosphate  (cytoplasm)
   Genes: unknown genes and Gottschalkia_acidurici_9a__.RAST.CDS.1430

3. Farnesyltranstransferase (FRTT), EC 2.5.1.29
   Farnesyl diphosphate + Isopentenyl diphosphate -> 2-trans,6-trans,10-trans-geranylgeranyl diphosphate(3-) + Diphosphate  (cytoplasm)
   Genes: Gottschalkia_acidurici_9a__.RAST.CDS.1020

4. Farnesyltranstransferase (Trans, Trans, Cis-Geranylgeranyl Diphosphate-Generating) (FT), EC 2.5.1.-
   Farnesyl diphosphate + Isopentenyl diphosphate -> Diphosphate + trans,trans,cis-Geranylgeranyl diphosphate  (cytoplasm)
   Genes: Gottschalkia_acidurici_9a__.RAST.CDS.1147 or Gottschalkia_acidurici_9a__.RAST.CDS.1638

5. (S)-2,3-epoxysqualene synthase (SSQEPXS), EC 5.4.99.7
   lanosterol -> (S)-2,3-epoxysqualene  (cytoplasm)

6. Squalene epoxidase, endoplasmic reticular (nad[c]), reversed (SQLErev), EC 1.14.13.132
   (S)-2,3-epoxysqualene + H2O + NAD+ -> H+ + NADH + O2 + squalene  (cytoplasm)

7. Farnesyl diphosphate synthase (FRDPS), EC 2.5.1.21
   NADP+ + 2 Diphosphate + squalene -> 2 Farnesyl diphosphate + H+ + NADPH  (cytoplasm)

Genes: Gottschalkia_acidurici_9a__.RAST.CDS.1430, Gottschalkia_acidurici_9a__.RAST.CDS.1020, Gottschalkia_acidurici_9a__.RAST.CDS.1147, Gottschalkia_acidurici_9a__.RAST.CDS.1638